Organism: Actinidia chinensis
Source: MapMan bin assignment (PLAZA 5.0)

Genes assigned to this bin (2):
- Actinidia35826
- Actinidia20854

MapMan bin: Lipid metabolism > fatty acid biosynthesis > plastidial fatty acid synthase (ptFAS) system > elongation of exogenous fatty acid chains > medium-chain acyl-ACP synthetase
Identifier: 5.1.4.6.1
Parent bin: Lipid metabolism > fatty acid biosynthesis > plastidial fatty acid synthase (ptFAS) system > elongation of exogenous fatty acid chains
